Organism: Facklamia languida CCUG 37842. Proteins placed by automatic annotation (unreviewed entries).

Member: UTP--glucose-1-phosphate uridylyltransferase (EC 2.7.7.9). Genes: HMPREF9708_01444 (H3NKQ5), HMPREF9708_01445 (H3NKQ6)
  alpha-D-glucose 1-phosphate + UTP + H(+) = UDP-alpha-D-glucose + diphosphate [RHEA:19889]

Pathway: nucleotide-sugar metabolism (carbohydrate metabolism) in Facklamia languida CCUG 37842.
